Organism: Mus musculus
Source: Rat Genome Database Pathway Ontology annotations
Evidence codes: ISO sequence orthology

Genes annotated directly: ISO from SMPDB (33):
Aqp1, Aqp2, Aqp3, Atp1a1, Atp1a2, Atp1a3, Atp1a4, Atp1b1, Atp1b2, Atp1b3, Atp1b4, Clcnka, Fxyd2, Nr3c2, Scnn1a, Scnn1b, Scnn1g, Slc12a1, Slc12a3, Slc12a6, Slc14a2, Slc1a1, Slc22a2, Slc22a6, Slc38a4,
Slc3a1, Slc3a2, Slc6a20b, Slc7a5, Slc7a6, Slc7a7, Slc7a8, Slc7a9

Pathway: chlorthalidone pharmacodynamics pathway
The pathway of chlorthalidone-target interaction and of the biochemical or physiological responses to drug. The drug blocks the sodium-chloride symporter and is used in the treatment of hypertension and as an adjuvant for treating edema. Genetic variations can cause differences in the response of the organism to the drug.
Identifier: PW:0002124
Parent terms: is a chlorthalidone drug pathway
